Path2Models BMID000000140797: Lysine biosynthesis
Organism: Brucella canis (strain ATCC 23365 / NCTC 10854)
16 reactions and 28 genes.
The model assigns no subsystems; reactions are grouped by the KEGG pathway of their KEGG reaction, so a group may be only a fragment of its pathway. Arrows are two-way because the pipeline did not curate directions.

1. ATP:L-aspartate 4-phosphotransferase, EC 2.7.2.4
   ATP + L-aspartate(1-) ⇌ 4-phosphonato-L-aspartic acid(2-) + ADP  (intracellular)
   Genes: BCAN_RS08645 or MetaCyc_GJ7I_1896_MONOMER
   KEGG R00480

2. L-Aspartate-4-semialdehyde:NADP+ oxidoreductase (phosphorylating), EC 1.2.1.11
   H(+) + 4-phosphonato-L-aspartic acid(2-) + NADPH ⇌ L-aspartate 4-semialdehyde + NADP(+) + phosphate  (intracellular)
   Genes: BCAN_RS14210 or MetaCyc_GJ7I_3098_MONOMER
   KEGG R02291

3. L-Homoserine:NAD+ oxidoreductase, EC 1.1.1.3
   H(+) + NADH(2-) + L-aspartate 4-semialdehyde ⇌ L-homoserine zwitterion + NAD(+)  (intracellular)
   Genes: BCAN_RS05915
   KEGG R01773

4. L-homoserine:NADP+ oxidoreductase, EC 1.1.1.3
   H(+) + L-aspartate 4-semialdehyde + NADPH ⇌ L-homoserine zwitterion + NADP(+)  (intracellular)
   Genes: BCAN_RS05915 or MetaCyc_GJ7I_3184_MONOMER or MetaCyc_GJ7I_1283_MONOMER
   KEGG R01775

5. 2,3,4,5-Tetrahydrodipicolinate:NADP+ oxidoreductase, EC 1.3.1.26
   H(+) + NADPH + (S)-2,3-dihydrodipicolinate ⇌ (S)-2,3,4,5-tetrahydrodipicolinate(2-) + NADP(+)  (intracellular)
   Genes: dapB
   KEGG R04199

6. 2,3,4,5-Tetrahydrodipicolinate:NAD+ oxidoreductase, EC 1.3.1.26
   H(+) + NADH(2-) + (S)-2,3-dihydrodipicolinate ⇌ (S)-2,3,4,5-tetrahydrodipicolinate(2-) + NAD(+)  (intracellular)
   Genes: dapB
   KEGG R04198

7. Succinyl-CoA:2,3,4,5-tetrahydropyridine-2,6-dicarboxylate N-succinyltransferase, EC 2.3.1.117
   H2O + (S)-2,3,4,5-tetrahydrodipicolinate(2-) + succinyl-CoA(5-) ⇌ CoA + L-2-succinylamino-6-oxoheptanedioate(3-)  (intracellular)
   Genes: dapD
   KEGG R04365

8. N-Succinyl-L-2,6-diaminoheptanedioate:2-oxoglutarate amino-transferase, EC 2.6.1.17
   L-2-succinylamino-6-oxoheptanedioate(3-) + L-glutamate ⇌ N-(3-carboxylatopropionyl)-LL-2,6-diaminopimelate(2-) + 2-oxoglutarate  (intracellular)
   Genes: BCAN_RS01430 or MetaCyc_GJ7I_305_MONOMER
   KEGG R04475

9. N-Succinyl-LL-2,6-diaminoheptanedioate amidohydrolase, EC 3.5.1.18
   succinate(2-) + (2S,6S)-2,6-diaminopimelic acid dizwitterion ⇌ N-(3-carboxylatopropionyl)-LL-2,6-diaminopimelate(2-) + H2O  (intracellular)
   Genes: dapE or MetaCyc_GJ7I_3244_MONOMER
   KEGG R02734

10. R04336, EC 3.5.99.-
   H(+) + H2O + (S)-2,3,4,5-tetrahydrodipicolinate(2-) ⇌ (S)-2-amino-6-oxopimelate  (intracellular)
   KEGG R04336

11. L-aspartate-4-semialdehyde hydro-lyase [adding pyruvate and cyclizing; (2S,4S)-4-hydroxy-2,3,4,5-tetrahydrodipicolinate-forming], EC 4.3.3.-, 4.3.3.7
   pyruvate + L-aspartate 4-semialdehyde ⇌ H(+) + H2O + (4S)-4-hydroxy-2,3,4,5-tetrahydro-(2S)-dipicolinate  (intracellular)
   Genes: dapA or BCAN_RS11220 or BCAN_RS11980 or MetaCyc_GJ7I_2445_MONOMER or MetaCyc_GJ7I_2612_MONOMER or MetaCyc_GJ7I_651_MONOMER
   KEGG R10147

12. UDP-N-acetylmuramoyl-L-alanyl-D-glutamyl-meso-2,6-diaminoheptanedioate:D-alanyl-D-alanine ligase(ADP-forming), EC 6.3.2.10, 6.3.2.15
   H(+) + UDP-N-acetylmuramoyl-L-alanyl-D-glutamyl-6-carboxy-L-lysyl-D-alanyl-D-alanine + ADP + phosphate ⇌ UDP-N-acetylmuramoyl-L-alanyl-D-gamma-glutamyl-meso-2,6-diaminoheptanedioate(4-) + ATP + D-alanyl-D-alanine  (intracellular)
   Genes: BCAN_RS06650 or MetaCyc_GJ7I_1453_MONOMER
   KEGG R04617

13. UDP-N-acetylmuramoyl-L-alanyl-D-glutamate:(L)-meso-2,6-diaminoheptanedioate gamma-ligase (ADP-forming), EC 6.3.2.13
   H(+) + UDP-N-acetylmuramoyl-L-alanyl-D-gamma-glutamyl-meso-2,6-diaminoheptanedioate(4-) + ADP + phosphate ⇌ ATP + meso-2,6-diaminopimelic acid dizwitterion + UDP-N-acetylmuramoyl-L-alanyl-D-glutamate(4-)  (intracellular)
   Genes: BCAN_RS06655 or MetaCyc_GJ7I_1454_MONOMER
   KEGG R02788

14. LL-2,6-Diaminoheptanedioate 2-epimerase, EC 5.1.1.7
   (2S,6S)-2,6-diaminopimelic acid dizwitterion ⇌ meso-2,6-diaminopimelic acid dizwitterion  (intracellular)
   Genes: dapF or MetaCyc_GJ7I_1957_MONOMER
   KEGG R02735

15. meso-2,6-diaminoheptanedioate carboxy-lyase (L-lysine-forming), EC 4.1.1.20
   H(+) + meso-2,6-diaminopimelic acid dizwitterion ⇌ CO(2) + L-lysinium(1+)  (intracellular)
   Genes: lysA or MetaCyc_GJ7I_2009_MONOMER
   KEGG R00451

16. 2-Hydroxybutane-1,2,4-tricarboxylate hydro-lyase, EC 4.2.1.114, 4.2.1.36, 4.2.1.79
   H2O + but-1-ene-1,2,4-tricarboxylate ⇌ (2R)-homocitrate  (intracellular)
   Genes: acnA
   KEGG R03444

Genes: BCAN_RS08645, MetaCyc_GJ7I_1896_MONOMER, BCAN_RS14210, MetaCyc_GJ7I_3098_MONOMER, BCAN_RS05915, MetaCyc_GJ7I_3184_MONOMER, MetaCyc_GJ7I_1283_MONOMER, BCAN_RS06650, MetaCyc_GJ7I_1453_MONOMER, dapA, BCAN_RS11220, BCAN_RS11980, MetaCyc_GJ7I_2445_MONOMER, MetaCyc_GJ7I_2612_MONOMER, MetaCyc_GJ7I_651_MONOMER, dapB, dapD, BCAN_RS01430, MetaCyc_GJ7I_305_MONOMER, dapE, MetaCyc_GJ7I_3244_MONOMER, dapF, MetaCyc_GJ7I_1957_MONOMER, lysA, MetaCyc_GJ7I_2009_MONOMER, BCAN_RS06655, MetaCyc_GJ7I_1454_MONOMER, acnA